NAD(+) biosynthesis in Mucilaginibacter oryzae

Class: Cofactor biosynthesis. Proteins placed by automatic annotation (unreviewed entries).

Sub-pathway: iminoaspartate from L-aspartate (oxidase route)
Step 1 of 1: L-aspartate oxidase (EC 1.4.3.16). Genes: LX99_03687 (A0A316H6F2)
  L-aspartate + O2 = iminosuccinate + H2O2 [RHEA:25876]

Sub-pathway: quinolinate from L-kynurenine
Step 2 of 3: kynureninase (EC 3.7.1.3). Genes: kynU (LX99_01774, A0A316HG02)
  3-hydroxy-L-kynurenine + H2O = 3-hydroxyanthranilate + L-alanine + H(+) [RHEA:25143]
  L-kynurenine + H2O = anthranilate + L-alanine + H(+) [RHEA:16813]

Sub-pathway: quinolinate from iminoaspartate
Step 1 of 1: quinolinate synthase (EC 2.5.1.72). Genes: nadA (LX99_03688, A0A316H4U5)
  iminosuccinate + dihydroxyacetone phosphate = quinolinate + phosphate + 2 H2O + H(+) [RHEA:25888]

Sub-pathway: nicotinate D-ribonucleotide from quinolinate
Step 1 of 1: nicotinate-nucleotide diphosphorylase (carboxylating) (EC 2.4.2.19). Genes: LX99_02817 (A0A316HSK4)
  nicotinate beta-D-ribonucleotide + CO2 + diphosphate = quinolinate + 5-phospho-alpha-D-ribose 1-diphosphate + 2 H(+) [RHEA:12733]

Sub-pathway: deamido-NAD(+) from nicotinate D-ribonucleotide
Step 1 of 1: nicotinate-nucleotide adenylyltransferase (EC 2.7.7.18). Genes: nadD (LX99_04743, A0A316GZQ1)
  nicotinate beta-D-ribonucleotide + ATP + H(+) = deamido-NAD(+) + diphosphate [RHEA:22860]

Sub-pathway: NAD(+) from deamido-NAD(+) (L-Gln route)
Step 1 of 1: NAD(+) synthase (glutamine-hydrolyzing) (EC 6.3.5.1). Genes: nadE (LX99_04028, A0A316H2X0)
  deamido-NAD(+) + L-glutamine + ATP + H2O = L-glutamate + AMP + diphosphate + NAD(+) + H(+) [RHEA:24384]
